Pathway: Sulfur relay system - Dalotia coriaria (greenhouse rove beetle)
KEGG pathway dcor04122
Organism: Dalotia coriaria (greenhouse rove beetle) (Eukaryotes > Animals > Insects > Coleoptera)
Derived from the reference map by orthology, which does not show that the pathway is active here.
Only part of this genome's gene assignments is listed here.
Class: Genetic Information Processing > Folding, sorting and degradation

[Genes]
  Ctu1 (135804391): cytoplasmic tRNA 2-thiolation protein 1 [K14168; EC 2.7.7.-]
